A KEGG organism pathway
Organism: Streptomyces caniscabiei (Prokaryotes > Bacteria > Actinomycetota > Streptomyces)
Derived from the reference map by orthology, which does not show that the pathway is active here.

[Interactions and regulation (reference wiring, genes placed by orthology)]
  bla inhibits beta-Lactam antibiotics.
  beta-Lactam antibiotics inhibits IHE65_15810 [mrcA], mrdA and IHE65_33350 [ftsI].
  beta-Lactam antibiotics indirectly activates IHE65_14750 [oppA] group (IHE65_14750 [oppA], IHE65_14745 [oppB], IHE65_14740 [oppC], IHE65_14735 [oppD], IHE65_14730 [oppF]).
  beta-Lactam antibiotics activates IHE65_10840 [blaR1].
  IHE65_14750 [oppA] group indirectly activates IHE65_38770 [nagZ]/IHE65_14140 [nagZ]/IHE65_28655 [nagZ].

[Genes]
  IHE65_38770: glycoside hydrolase family 3 protein [K01207; EC 3.2.1.52]
  IHE65_14140: glycoside hydrolase family 3 protein [K01207; EC 3.2.1.52]
  IHE65_28655: glycoside hydrolase family 3 protein [K01207; EC 3.2.1.52]
  IHE65_14750: ABC transporter substrate-binding protein [K15580]
  IHE65_14745: ABC transporter permease [K15581]
  IHE65_14740: ABC transporter permease [K15582]
  IHE65_14735: ABC transporter ATP-binding protein [K15583]
  IHE65_14730: dipeptide ABC transporter ATP-binding protein [K10823]
  IHE65_10840: M56 family metallopeptidase [K02172]
  bla (IHE65_18510): class A beta-lactamase [K17836; EC 3.5.2.6]
  IHE65_15810: transglycosylase domain-containing protein [K05366; EC 2.4.99.28, 3.4.16.4]
  mrdA (IHE65_29530): penicillin-binding protein 2 [K05515; EC 3.4.16.4]
  IHE65_33350: penicillin-binding protein 2 [K03587; EC 3.4.16.4]

Name of this pathway: beta-Lactam resistance - Streptomyces caniscabiei
KEGG pathway scae01501
Class: Human Diseases > Drug resistance: antimicrobial
